A KEGG organism pathway
Organism: Prauserella marina (Prokaryotes > Bacteria > Actinomycetota > Prauserella)
Genes are placed on KEGG's reference pathway by orthology. The organism may not use every step.

## Reaction sequence 1
(1) D-Glucose 1-phosphate => dTDP-glucose. dTTP + D-Glucose 1-phosphate <=> Diphosphate + dTDP-glucose (R02328, EC 2.7.7.24). Catalysed by glucose-1-phosphate thymidylyltransferase: BAY61_02380.
(2) dTDP-glucose => dTDP-4-oxo-6-deoxy-D-glucose. dTDP-glucose <=> dTDP-4-oxo-6-deoxy-D-glucose + H2O (R06513, EC 4.2.1.46). Catalysed by dTDP-glucose 4,6-dehydratase: BAY61_03905.
(3) dTDP-4-oxo-6-deoxy-D-glucose <=> dTDP-4-dehydro-beta-L-rhamnose (R06514, EC 5.1.3.13). Catalysed by dTDP-4-dehydrorhamnose 3,5-epimerase: BAY61_02300.
(4) dTDP-4-dehydro-beta-L-rhamnose => dTDP-L-rhamnose. dTDP-L-rhamnose + NADP+ <=> dTDP-4-dehydro-beta-L-rhamnose + NADPH + H+ (R02777, EC 1.1.1.133). Catalysed by dTDP-4-dehydrorhamnose reductase: BAY61_03910.

## Further reactions
- UDP-N-acetyl-alpha-D-glucosamine => UDP-2-acetamido-2,6-dideoxy-beta-L-arabino-hexos-4-ulose. UDP-N-acetyl-alpha-D-glucosamine <=> UDP-2-acetamido-2,6-dideoxy-beta-L-arabino-hexos-4-ulose + H2O (R09697, EC 4.2.1.115). Catalysed by UDP-N-acetylglucosamine 4,6-dehydratase: BAY61_00935.
- D-Glucose 1-phosphate <=> CDP-glucose. CTP + D-Glucose 1-phosphate <=> Diphosphate + CDP-glucose (R00956, EC 2.7.7.33). Catalysed by glucose-1-phosphate cytidylyltransferase: BAY61_02265.
- UDP-N-acetyl-alpha-D-glucosamine => UDP-N-acetyl-2-amino-2-deoxy-D-glucuronate. UDP-N-acetyl-alpha-D-glucosamine + 2 NAD+ + H2O <=> UDP-N-acetyl-2-amino-2-deoxy-D-glucuronate + 2 NADH + 2 H+ (R00421, EC 1.1.1.136). Catalysed by UDP-N-acetyl-D-glucosamine dehydrogenase: BAY61_16345.
- D-Mannose 1-phosphate <=> GDP-mannose. GTP + D-Mannose 1-phosphate <=> Diphosphate + GDP-mannose (R00885, EC 2.7.7.13). Catalysed by mannose-1-phosphate guanylyltransferase: BAY61_03950.
- D-Glucose 1-phosphate <=> UDP-glucose. UTP + D-Glucose 1-phosphate <=> Diphosphate + UDP-glucose (R00289, EC 2.7.7.9). Catalysed by UTP--glucose-1-phosphate uridylyltransferase: BAY61_27365.
- N-Acetyl-alpha-D-glucosamine 1-phosphate => UDP-N-acetyl-alpha-D-glucosamine. UTP + N-Acetyl-alpha-D-glucosamine 1-phosphate <=> Diphosphate + UDP-N-acetyl-alpha-D-glucosamine (R00416, EC 2.7.7.23). Catalysed by bifunctional UDP-N-acetylglucosamine pyrophosphorylase / glucosamine-1-phosphate N-acetyltransferase: BAY61_26975.

## Compounds on the reference map, across all species
UDP-glucose; UDP-N-acetyl-alpha-D-glucosamine; UDP-alpha-D-galactose; D-Fructose 6-phosphate; GDP-mannose; D-Glucose 1-phosphate; CMP-N-acetylneuraminate; UDP-glucuronate; UDP-N-acetyl-D-galactosamine; N-Acetylneuraminate; D-Mannose 6-phosphate; GDP-L-fucose; CDP-glucose; UDP-D-galacturonate; D-Mannose 1-phosphate; N-Acetyl-D-mannosamine; dTDP-4-dehydro-beta-L-rhamnose; dTDP-glucose; UDP-N-acetyl-D-mannosamine; CDP-4-dehydro-6-deoxy-D-glucose; GDP-4-dehydro-6-deoxy-D-mannose; CDP-abequose; UDP-L-iduronate; GDP-6-deoxy-D-talose; GDP-6-deoxy-D-mannose; dTDP-6-deoxy-beta-L-talose; dTDP-L-rhamnose; CDP-3,6-dideoxy-D-glucose; CDP-3,6-dideoxy-D-mannose; UDP-alpha-D-galactofuranose; dTDP-4-amino-4,6-dideoxy-D-glucose; CDP-4-dehydro-3,6-dideoxy-D-glucose; dTDP-4-amino-4,6-dideoxy-D-galactose; N-Acetyl-alpha-D-glucosamine 1-phosphate; UDP-N-acetyl-2-amino-2-deoxy-D-glucuronate; UDP-2-acetamido-4-dehydro-2,6-dideoxyglucose; UDP-2-acetamido-4-amino-2,4,6-trideoxy-alpha-D-glucose; dTDP-4-acetamido-4,6-dideoxy-D-glucose; UDP-N-acetyl-D-mannosaminouronate; dTDP-D-fucose; dTDP-4-oxo-6-deoxy-D-glucose; dTDP-3-oxo-6-deoxy-D-glucose; dTDP-3-amino-3,6-dideoxy-D-glucose; UDP-N-acetyl-D-galactosaminuronic acid; CDP-4-dehydro-3,6-dideoxy-D-glucose epimer; CDP-ascarylose; UDP-2,3-diacetamido-2,3-dideoxy-alpha-D-glucuronate; UDP-2,3-diacetamido-2,3-dideoxy-alpha-D-mannuronate; UDP-2-acetamido-2,6-dideoxy-beta-L-arabino-hexos-4-ulose; dTDP-3-amino-3,6-dideoxy-alpha-D-galactopyranose; dTDP-3-dehydro-6-deoxy-alpha-D-galactopyranose; UDP-4-amino-4,6-dideoxy-N-acetyl-beta-L-altrosamine; UDP-2,4-bis(acetamido)-2,4,6-trideoxy-beta-L-altropyranose; 2,4-Bis(acetamido)-2,4,6-trideoxy-beta-L-altropyranose; Pseudaminic acid; CMP-pseudaminic acid; dTDP-3-acetamido-3,6-dideoxy-alpha-D-galactopyranose; UDP-2-acetamido-3-amino-2,3-dideoxy-alpha-D-glucuronate; UDP-2-acetamido-2-deoxy-alpha-D-ribo-hex-3-uluronate; dTDP-4-acetamido-4,6-dideoxy-alpha-D-galactose; GDP-4-dehydro-3,6-dideoxy-alpha-D-mannose; GDP-beta-L-colitose; GDP-4-amino-4,6-dideoxy-alpha-D-mannose; GDP-4-acetamido-4,6-dideoxy-alpha-D-mannose; dTDP-alpha-D-fucofuranose; UDP-2-acetamido-2,6-dideoxy-beta-L-talose; UDP-2-acetamido-2,6-dideoxy-beta-L-lyxo-4-hexulose; UDP-N-acetyl-beta-L-fucosamine; UDP-2-acetamido-2-deoxy-alpha-D-galacturonamide; UDP-2,3-dideoxy-2-acetamido-3-acetamidino-alpha-D-mannuronic acid; UDP-2-acetamido-4-(D-alanylamino)-2,4,6-trideoxy-alpha-D-glucopyranose; UDP-2-acetamido-4-(D-alanylamino)-2,4,6-trideoxy-alpha-D-mannopyranose; 2-Acetamido-4-(D-alanylamino)-2,4,6-trideoxy-D-mannopyranose; 5-N-Acetyl-7-N-(D-alanyl)-legionaminic acid; CMP-5-N-acetyl-7-N-(D-alanyl)-legionaminic acid; UDP-2,4-diacetamido-2,4,6-trideoxy-beta-L-idose; UDP-2,4-diacetamido-2,4,6-trideoxy-beta-L-gulose; 2,4-Diacetamido-2,4,6-trideoxy-beta-L-gulose; 5,7-Diacetamido-3,5,7,9-tetradeoxy-L-glycero-D-galacto-non-2-ulosonic acid; CMP-5,7-diacetamido-3,5,7,9-tetradeoxy-L-glycero-D-galacto-non-2-ulosonic acid; dTDP-3-acetamido-3,6-dideoxy-alpha-D-glucose; UDP-2-acetamido-2,6-dideoxy-beta-L-mannose; UDP-2-acetamido-2,6-dideoxy-beta-L-glucose; UDP-2-acetamido-2,6-dideoxy-alpha-D-galactose; UDP-2-acetamido-2,6-dideoxy-alpha-D-glucose; UDP-2,6-dideoxy-2-acetamidino-beta-L-galactose; UDP-4-amino-4,6-dideoxy-N-acetyl-beta-L-idosamine; GDP-N-formyl-alpha-D-perosamine; UDP-2-acetamido-4-amino-2,4,6-trideoxy-D-galactose; UDP-2-acetamido-2-deoxy-L-altruronic acid

Name of this pathway: O-Antigen nucleotide sugar biosynthesis - Prauserella marina
KEGG pathway pmad00541
Class: Metabolism > Glycan biosynthesis and metabolism

The O-antigen is a repetitive glycan polymer with a repeat unit of two to six sugar residues, and comprises the outermost and immunogenic domain of the lipopolysaccharide (map00540). Most of the sugar residues are derived from nucleotide sugars and the genes for their biosynthesis seem to be well conserved among Gram-negative bacterial species. They include UDP-sugars synthesized from Glc-1P via UDP-Glc or from GlcNAc-1P via UDP-GlcNAc, GDP-sugars synthesized from Fru-6P via GDP-Man, and dTDP-sugars and CDP-sugars synthesized from Glc-1P via dTDP-Glc and CDP-Glc, respectively. CMP-sugars are also synthesized from UDP-GlcNAc. The O-antigen nucleotide sugar biosynthesis genes often form gene clusters with glycosyltransferase genes and other processing genes such as for translocation and polymerization.

## Modules complete in this genome
- dTDP-L-Rha biosynthesis, Glc-1P => dTDP-L-Rha (M00793)

## Related pathways
- Amino sugar and nucleotide sugar metabolism
